Reactions with no subsystem in Parascardovia denticolens F0305
Subsystem of AGORA2 Parascardovia denticolens F0305, a genome-scale metabolic model of Parascardovia denticolens F0305, version 2.01. It holds 1 reaction.

1. bio1
   0.0030965 10-Formyltetrahydrofolate + 0.0030965 2-Demethylmenaquinone 8 + 0.0030965 5-Methyltetrahydrofolate + 0.0030965 acyl carrier protein + 0.025011 Peptidoglycan polymer (n subunits) + 0.0030965 Adenosylcobalamin + 0.42793 L-alanine + 0.0030965 S-Adenosyl-L-methionine + 0.2467 L-arginine + 0.20083 L-asparagine + 0.20083 L-aspartate + 40.1102 ATP + 0.0030965 calcium(2+) + 0.0030965 Chloride + 0.010648 cardiolipin (tetraoctadecanoyl, n-C18:0) + 0.010648 cardiolipin (14-methyl-hexadecanoyl, anteiso-C17) + 0.010648 cardiolipin (15-methyl-hexadecanoyl, iso-C17) + 0.0030965 CoA + 0.0030965 Co2+ + 0.084104 CTP + 0.0030965 Cu2+ + 0.076147 L-cysteine + 0.013328 dATP + 0.018711 dCTP + 0.018711 dGTP + DNA replication + 0.013328 dTTP + 0.0030965 FAD + 0.0030965 Fe2+ + 0.0030965 Fe3+ + 0.21909 L-glutamine + 0.21909 L-glutamate + 0.50987 Glycine + 0.001806 glycerol teichoic acid (n=45), linked, unsubstituted + 0.001806 glycerol teichoic acid (n=45), linked, D-ala substituted + 0.001806 glycerol teichoic acid (n=45), linked, glucose substituted + 0.0030965 Reduced glutathione + 0.13541 GTP + 35.5403 H2O + 0.079264 L-histidine + 0.2418 L-isoleucine + 0.0030965 potassium + 0.37539 L-leucine + 0.28544 L-lysine + 0.1278 L-methionine + 0.0030965 magnesium + 0.0030965 Mn2+ + 0.0030965 Menaquinone 8 + 0.0030965 NAD+ + 0.0030965 NADP+ + 0.010648 phosphatidylethanolamine (dioctadecanoyl, n-C18:0) + 0.010648 Phosphatidylethanolamine (14-methyl-hexadecanoyl, anteiso-C17) + 0.010648 Phosphatidylethanolamine (15-methyl-hexadecanoyl, iso-C17) + 0.010648 Phosphatidylglycerol (dioctadecanoyl, n-C18:0) + 0.010648 Phosphatidylglycerol (14-methyl-hexadecanoyl, anteiso-C17) + 0.010648 Phosphatidylglycerol (15-methyl-hexadecanoyl, iso-C17) + 0.15452 L-phenylalanine + 0.0030965 Protoheme + 0.18435 L-proline + Protein biosynthesis + 0.0030965 Putrescine + 0.0030965 Pyridoxal 5-phosphate + 0.0030965 Ubiquinone-8 + 0.0030965 Riboflavin + RNA transcription + 0.17946 L-serine + 0.0030965 Siroheme + 0.0030965 sulfate + 0.0030965 Spermidine + 0.001885 minor teichoic acid (acetylgalactosamine glucose phosphate, n=30) + 0.0030965 5,6,7,8-Tetrahydrofolate + 0.0030965 Thiamine diphosphate + 0.21107 L-threonine + 0.047202 L-tryptophan + 0.12068 L-tyrosine + 0.025011 Undecaprenyl diphosphate + 0.090832 UTP + 0.35223 L-valine + 0.0030965 Zinc => 0.025011 Peptidoglycan polymer (n-1 subunits) + 40 ADP + 0.0030965 apoprotein + Produced biomass + 0.0030965 Cobinamide + 0.0030965 5,6-Dimethylbenzimidazole + 40 H+ + 39.9969 phosphate + 0.48459 Diphosphate  (cytoplasm)